Pentose and glucuronate interconversions - Streptomyces parvus
KEGG pathway spaz00040
Organism: Streptomyces parvus (Prokaryotes > Bacteria > Actinomycetota > Streptomyces)
Projected from a reference pathway through KEGG orthologs, so not all of it need apply to this organism.
Only part of this genome's gene assignments is listed here.
Class: Metabolism > Carbohydrate metabolism

Reactions:
D-Glucose 1-phosphate => UDP-glucose. UTP + D-Glucose 1-phosphate <=> Diphosphate + UDP-glucose (R00289, EC 2.7.7.9). Catalysed by UTP--glucose-1-phosphate uridylyltransferase: galU (ABXI76_22070).
L-Xylulose <=> L-Lyxose (R01906, EC 5.3.1.-). Catalysed by L-rhamnose isomerase / sugar isomerase: rhaI (ABXI76_01730).
D-Xylose <=> D-Xylulose (R01432, EC 5.3.1.5). Catalysed by xylose isomerase: xylA (ABXI76_03810).
Pectate => 4-(4-Deoxy-alpha-D-gluc-4-enuronosyl)-D-galacturonate. Pectate <=> 4-(4-Deoxy-alpha-D-gluc-4-enuronosyl)-D-galacturonate + Pectate (R02361, EC 4.2.2.2). Catalysed by pectate lyase: ABXI76_21450.
D-Ribulose 5-phosphate <=> D-Xylulose 5-phosphate (R01529, EC 5.1.3.1). Catalysed by ribulose-phosphate 3-epimerase: rpe (ABXI76_31620).
D-Ribulose <=> D-Ribulose 5-phosphate. ATP + D-Ribulose <=> ADP + D-Ribulose 5-phosphate (R01526, EC 2.7.1.16). Catalysed by L-ribulokinase: araB (ABXI76_33625).
L-Arabinose <=> L-Ribulose (R01761, EC 5.3.1.4). Catalysed by L-arabinose isomerase: araA (ABXI76_33620).
L-Ribulose <=> L-Ribulose 5-phosphate. ATP + L-Ribulose <=> ADP + L-Ribulose 5-phosphate (R02439, EC 2.7.1.16). Catalysed by L-ribulokinase: araB.
L-Ribulose 5-phosphate <=> D-Xylulose 5-phosphate (R05850, EC 5.1.3.4). Catalysed by L-ribulose-5-phosphate 4-epimerase: araD (ABXI76_33615).
